# Nonribosomal peptide structures - Delftia acidovorans
KEGG pathway dac01054
Organism: Delftia acidovorans (Prokaryotes > Bacteria > Betaproteobacteria > Delftia)
The steps and any description are KEGG's general ones. This genome's genes are matched to them by orthology.
Class: Metabolism > Metabolism of terpenoids and polyketides

Genes
- Daci_0071: aspartate racemase [K01779; EC 5.1.1.13]
